A KEGG organism pathway
Organism: Nicotiana attenuata (coyote tobacco) (Eukaryotes > Plants > Eudicots > Nightshade family)
Projected from a reference pathway through KEGG orthologs, so not all of it need apply to this organism.

Reactions
* Cinnamoyl-CoA => p-Coumaroyl-CoA. Cinnamoyl-CoA + [Reduced NADPH---hemoprotein reductase] + Oxygen <=> p-Coumaroyl-CoA + [Oxidized NADPH---hemoprotein reductase] + H2O (R08815, EC 1.14.14.91). Catalysed by trans-cinnamate 4-monooxygenase: 109229405, 109225492, 109215399.
* p-Coumaroyl-CoA => 4-Coumaroylshikimate. p-Coumaroyl-CoA + Shikimate <=> CoA + 4-Coumaroylshikimate (R02416, EC 2.3.1.133). Catalysed by shikimate O-hydroxycinnamoyltransferase: 109236083, 109237576, 109205681, 109235639, 109237700, 109235919, 109241609, 109209235, 109234193, 109210489, 109212708, 109220540, 109226461, 109229836, 109231066, 109206370, 109206371, 109207449, 109209745, 109225602.
* 4-Coumaroylshikimate => 5-O-Caffeoylshikimic acid. 4-Coumaroylshikimate + [Reduced NADPH---hemoprotein reductase] + Oxygen <=> 5-O-Caffeoylshikimic acid + [Oxidized NADPH---hemoprotein reductase] + H2O (R06582, EC 1.14.14.96). Catalysed by 5-O-(4-coumaroyl)-D-quinate 3'-monooxygenase: 109221014, 109228215, 109239726, 109239730.
* 5-O-Caffeoylshikimic acid => Caffeoyl-CoA. 5-O-Caffeoylshikimic acid + CoA <=> Caffeoyl-CoA + Shikimate (R07433, EC 2.3.1.133). Catalysed by shikimate O-hydroxycinnamoyltransferase: 109236083, 109237576, 109205681, 109235639, 109237700, 109235919, 109241609, 109209235, 109234193, 109210489, 109212708, 109220540, 109226461, 109229836, 109231066, 109206370, 109206371, 109207449, 109209745, 109225602.
* Caffeoyl-CoA => Feruloyl-CoA. S-Adenosyl-L-methionine + Caffeoyl-CoA <=> S-Adenosyl-L-homocysteine + Feruloyl-CoA (R01942, EC 2.1.1.104). Catalysed by caffeoyl-CoA O-methyltransferase: 109230380, 109232738, 109244656, 109230873, 109215873, 109236417, 109213146.
* p-Coumaroyl-CoA => p-Coumaroyl quinic acid. p-Coumaroyl-CoA + Quinate <=> CoA + p-Coumaroyl quinic acid (R07432, EC 2.3.1.133). Catalysed by shikimate O-hydroxycinnamoyltransferase: 109236083, 109237576, 109205681, 109235639, 109237700, 109235919, 109241609, 109209235, 109234193, 109210489, 109212708, 109220540, 109226461, 109229836, 109231066, 109206370, 109206371, 109207449, 109209745, 109225602.
* p-Coumaroyl quinic acid => Chlorogenate. p-Coumaroyl quinic acid + [Reduced NADPH---hemoprotein reductase] + Oxygen <=> Chlorogenate + [Oxidized NADPH---hemoprotein reductase] + H2O (R04342, EC 1.14.14.96). Catalysed by 5-O-(4-coumaroyl)-D-quinate 3'-monooxygenase: 109221014, 109228215, 109239726, 109239730.
* Chlorogenate => Caffeoyl-CoA. Caffeoyl-CoA + Quinate <=> CoA + Chlorogenate (R01945, EC 2.3.1.133). Catalysed by shikimate O-hydroxycinnamoyltransferase: 109236083, 109237576, 109205681, 109235639, 109237700, 109235919, 109241609, 109209235, 109234193, 109210489, 109212708, 109220540, 109226461, 109229836, 109231066, 109206370, 109206371, 109207449, 109209745, 109225602.

Compounds on the reference map, across all species
p-Coumaroyl-CoA; Caffeoyl-CoA; Feruloyl-CoA; Cinnamoyl-CoA; Chlorogenate; Pinosylvin; 4-Coumaroylshikimate; Resveratrol; Piceatannol; Pterostilbene; 5-O-Caffeoylshikimic acid; Curcumin; [6]-Gingerol; p-Coumaroyl quinic acid; p-Coumaroyl-diketide-CoA; Feruloyl-diketide-CoA; Demethoxycurcumin; Bisdemethoxycurcumin; 1-(4-Hydroxyphenyl)-1-decene-3,5-dione; 1-(3,4-Dihydroxyphenyl)-1-decene-3,5-dione; 1-Dehydro-[6]-gingerdione; 5-Hydroxy-1-(4-hydroxyphenyl)-3-decanone; 1-(3,4-Dihydroxyphenyl)-5-hydroxy-3-decanone; Curcumin monoglucoside; Curcumin diglucoside

The pathway described above: Stilbenoid, diarylheptanoid and gingerol biosynthesis - Nicotiana attenuata (coyote tobacco)
KEGG pathway nau00945
Class: Metabolism > Biosynthesis of other secondary metabolites

Stilbenoids are a group of phenolic compounds, biosynthetically interrelated through their common origin from a C6-C2-C6 intermediate, such as resveratol found in grapes. Stilbenoids can also exist as glycosides (e.g., piceid). Combretastatins are potentially useful stilbenoid natural products with known antitumor activity. Diarylheptanoid is a compound group having phenyl rings at 1,7 positions of n-heptane (C6-C7-C6), such as curcumin found in the ginger family. [6]-Gingerol is a major active component of ginger and has diverse pharmacologic effects.

Related pathways
* Phenylpropanoid biosynthesis
